EMBL GEMs Mastigocoleus testarum BC008: Membrane Lipid Metabolism
Organism: Mastigocoleus testarum BC008
28 reactions and 15 genes.
The model file names no subsystems; reactions are grouped by the subsystem or pathway that their identifiers have in BiGG, VMH, KEGG or MetaCyc, so a group may be only a fragment of its pathway.

- Acetyl-CoA + Butanoyl-CoA <=> 3-Oxohexanoyl-CoA + CoA in the cytosol. Acetyl-CoA C-acyltransferase (butanoyl-CoA) (r) (EC 2.3.1.9), no gene assigned.
- Acetyl-CoA + ATP + Bicarbonate => ADP + H+ + Malonyl-CoA + Phosphate in the cytosol. Acetyl-CoA carboxylase (EC 6.4.1.2), encoded by WP_027841714.1 and WP_027842335.1 and WP_027843249.1 and WP_027846608.1.
- Acyl carrier protein + Malonyl-CoA <=> CoA + Malonyl-[acyl-carrier protein] in the cytosol. Malonyl-CoA-ACP transacylase (EC 2.3.1.86), encoded by WP_027844496.1.
- Acetyl-ACP + H+ + Malonyl-[acyl-carrier protein] => Acyl carrier protein + Acetoacetyl-ACP + CO2 in the cytosol. Beta-ketoacyl-ACP synthase (EC 2.3.1.86), encoded by WP_027844042.1 or WP_027844495.1 or (WP_027844042.1 and WP_027846066.1).
- Acyl carrier protein + Acetyl-CoA <=> Acetyl-ACP + CoA in the cytosol. Acetyl-CoA ACP transacylase (EC 2.3.1.86), encoded by WP_027844042.1 or WP_027846066.1 or WP_027846094.1 or (WP_027844041.1 and WP_027846066.1).
- Acetyl-CoA + H+ + Malonyl-[acyl-carrier protein] => Acetoacetyl-ACP + CO2 + CoA in the cytosol. Beta-ketoacyl-ACP synthase (2) (EC 2.3.1.180), encoded by WP_027844042.1 or WP_027846066.1 or WP_027846094.1 or (WP_027844042.1 and WP_027846066.1).
- Dodecanoyl-ACP (n-C12:0ACP) + 2 H+ + Malonyl-[acyl-carrier protein] + NADPH => (R)-3-Hydroxytetradecanoyl-[acyl-carrier protein] + Acyl carrier protein + CO2 + NADP+ in the cytosol. 3-hydroxy-myristoyl-ACP synthesis, encoded by (WP_027843238.1 and WP_027844042.1) or (WP_027842447.1 and WP_027844042.1 and WP_027846066.1) or (WP_027842455.1 and WP_027844042.1 and WP_027846066.1) or (WP_027842927.1 and WP_027844042.1 and WP_027846066.1).
- H+ + Malonyl-[acyl-carrier protein] => Acetyl-ACP + CO2 in the cytosol. Malonyl-ACP decarboxylase (EC 4.1.1.87), encoded by WP_027844042.1.
- FAD + Tetradecanoyl-CoA (n-C14:0CoA) <=> FADH2 + Trans-Tetradec-2-enoyl-CoA in the cytosol. Acyl-CoA dehydrogenase (tetradecanoyl-CoA) (EC 1.3.99.3), no gene assigned.
- Tetradecenoyl-CoA (n-C14:1CoA) <=> Trans-Tetradec-2-enoyl-CoA in the cytosol. 3-cis-2-trans-enoyl-CoA isomerase (EC 5.3.3.8), encoded by WP_027841430.1.
- FAD + Palmitoyl-CoA (n-C16:0CoA) <=> FADH2 + Trans-Hexadec-2-enoyl-CoA in the cytosol. Acyl-CoA dehydrogenase (hexadecanoyl-CoA) (EC 1.3.99.3), no gene assigned.
- Hexadecenoyl-CoA (n-C16:1CoA) <=> Trans-Hexadec-2-enoyl-CoA in the cytosol. 3-cis-2-trans-enoyl-CoA isomerase (EC 5.3.3.8), encoded by WP_027841430.1.
- FAD + Stearoyl-CoA (n-C18:0CoA) <=> FADH2 + Trans-Octadec-2-enoyl-CoA in the cytosol. Acyl-CoA dehydrogenase (octadecanoyl-CoA), no gene assigned.
- Octadecenoyl-CoA (n-C18:1CoA) <=> Trans-Octadec-2-enoyl-CoA in the cytosol. 3-cis-2-trans-enoyl-CoA isomerase (EC 5.3.3.8), encoded by WP_027841430.1.
- Acetoacetyl-CoA + H+ + NADH <=> (S)-3-Hydroxybutanoyl-CoA + NAD+ in the cytosol. 3-hydroxyacyl-CoA dehydrogenase (acetoacetyl-CoA) (EC 1.1.1.35), no gene assigned.
- (S)-3-Hydroxybutanoyl-CoA + NAD+ => Acetoacetyl-CoA + H+ + NADH in the cytosol. 3-hydroxyacyl-CoA dehydrogenase (acetoacetyl-CoA) (EC 1.1.1.35), encoded by WP_027841430.1.
- 3-Oxooctanoyl-CoA + H+ + NADH <=> (S)-3-Hydroxyoctanoyl-CoA + NAD+ in the cytosol. 3-hydroxyacyl-CoA dehydrogenase (3-oxooctanoyl-CoA) (EC 1.1.1.35), no gene assigned.
- (S)-3-Hydroxyoctanoyl-CoA + NAD+ => 3-Oxooctanoyl-CoA + H+ + NADH in the cytosol. 3-hydroxyacyl-CoA dehydrogenase (3-oxooctanoyl-CoA) (EC 1.1.1.35), encoded by WP_027841430.1.
- 3-Oxodecanoyl-CoA + H+ + NADH <=> (S)-3-Hydroxydecanoyl-CoA + NAD+ in the cytosol. 3-hydroxyacyl-CoA dehydrogenase (3-oxodecanoyl-CoA) (EC 1.1.1.35), no gene assigned.
- (S)-3-Hydroxydecanoyl-CoA + NAD+ => 3-Oxodecanoyl-CoA + H+ + NADH in the cytosol. 3-hydroxyacyl-CoA dehydrogenase (3-oxodecanoyl-CoA) (EC 1.1.1.35), encoded by WP_027841430.1.
- 3-Oxododecanoyl-CoA + H+ + NADH <=> (S)-3-Hydroxydodecanoyl-CoA + NAD+ in the cytosol. 3-hydroxyacyl-CoA dehydrogenase (3-oxododecanoyl-CoA) (EC 1.1.1.35), no gene assigned.
- (S)-3-Hydroxydodecanoyl-CoA + NAD+ => 3-Oxododecanoyl-CoA + H+ + NADH in the cytosol. 3-hydroxyacyl-CoA dehydrogenase (3-oxododecanoyl-CoA) (EC 1.1.1.35), encoded by WP_027841430.1.
- 3-Oxotetradecanoyl-CoA + H+ + NADH <=> (S)-3-Hydroxytetradecanoyl-CoA + NAD+ in the cytosol. 3-hydroxyacyl-CoA dehydrogenase (3-oxotetradecanoyl-CoA) (EC 1.1.1.35), no gene assigned.
- (S)-3-Hydroxytetradecanoyl-CoA + NAD+ => 3-Oxotetradecanoyl-CoA + H+ + NADH in the cytosol. 3-hydroxyacyl-CoA dehydrogenase (3-oxotetradecanoyl-CoA) (EC 1.1.1.35), encoded by WP_027841430.1.
- 3-Oxohexadecanoyl-CoA + H+ + NADH <=> (S)-3-Hydroxyhexadecanoyl-CoA + NAD+ in the cytosol. 3-hydroxyacyl-CoA dehydrogenase (3-oxohexadecanoyl-CoA) (EC 1.1.1.35), no gene assigned.
- (S)-3-Hydroxyhexadecanoyl-CoA + NAD+ => 3-Oxohexadecanoyl-CoA + H+ + NADH in the cytosol. 3-hydroxyacyl-CoA dehydrogenase (3-oxohexadecanoyl-CoA) (EC 1.1.1.35), encoded by WP_027841430.1.
- 3-Oxooctadecanoyl-CoA + H+ + NADH <=> (S)-3-Hydroxyoctadecanoyl-CoA + NAD+ in the cytosol. 3-hydroxyacyl-CoA dehydrogenase (3-oxooctadecanoyl-CoA), peroxisomal (EC 1.1.1.35), no gene assigned.
- (S)-3-Hydroxyoctadecanoyl-CoA + NAD+ => 3-Oxooctadecanoyl-CoA + H+ + NADH in the cytosol. 3-hydroxyacyl-CoA dehydrogenase (3-oxooctadecanoyl-CoA) (EC 1.1.1.35), encoded by WP_027841430.1.

Genes: WP_027841714.1, WP_027842335.1, WP_027843249.1, WP_027846608.1, WP_027844042.1, WP_027846066.1, WP_027846094.1, WP_027844041.1, WP_027841430.1, WP_027844495.1, WP_027843238.1, WP_027842447.1, WP_027842455.1, WP_027842927.1, WP_027844496.1